Organism: Solanum lycopersicum
Source: MapMan bin assignment (PLAZA 5.0)

Genes assigned to this bin (1):
- Solyc02g093620.2

MapMan bin: Photosynthesis > photophosphorylation > photosystem II > assembly > psbJ/psbN-translation activator (LPE1)
Identifier: 1.1.1.3.20
Parent bin: Photosynthesis > photophosphorylation > photosystem II > assembly
